Path2Models BMID000000141434: Biotin metabolism
Organism: Sordaria macrospora (strain ATCC MYA-333 / DSM 997 / K(L3346) / K-hell)
6 reactions and 6 genes.
The model assigns no subsystems; reactions are grouped by the KEGG pathway of their KEGG reaction, so a group may be only a fragment of its pathway. Arrows are two-way because the pipeline did not curate directions.

reaction | equation | compartment | EC | gene rule | PMID
biotin:CoA ligase (AMP-forming) | H(+) + ATP + biotin <=> diphosphate(3-) + biotinyl-5'-AMP | intracellular | 6.2.1.11, 6.3.4.10, 6.3.4.11, 6.3.4.15, 6.3.4.9 | SMAC_00725 | -
Biotinyl-5'-AMP:apo-[carboxylase] ligase (AMP-forming) | H(+) + AMP + Holo-[carboxylase] <=> biotinyl-5'-AMP + Apo-[carboxylase] | intracellular | 6.3.4.10, 6.3.4.11, 6.3.4.15, 6.3.4.9 | SMAC_00725 | -
3-hydroxyglutaryl-[acp]-methyl-ester:NADP+ oxidoreductase | H(+) + NADPH + 3-Ketoglutaryl-[acp] methyl ester <=> NADP(+) + 3-Hydroxyglutaryl-[acp] methyl ester | intracellular | 1.1.1.100 | SMAC_05650 or SMAC_05880 or SMAC_08180 or SMAC_08576 | -
3-hydroxypimeloyl-[acp]-methyl-ester:NADP+ oxidoreductase | H(+) + NADPH + 3-Ketopimeloyl-[acp] methyl ester <=> NADP(+) + 3-Hydroxypimeloyl-[acp] methyl ester | intracellular | 1.1.1.100 | SMAC_05650 or SMAC_05880 or SMAC_08180 or SMAC_08576 | -
glutaryl-[acp]-methyl-ester:malonyl-[acyl-carrier protein] C-acyltransferase (decarboxylating) | CO(2) + holo-[acyl-carrier protein] + 3-Ketopimeloyl-[acp] methyl ester <=> carboxyacetyl-[acyl-carrier protein] + Glutaryl-[acp] methyl ester | intracellular | 2.3.1.179, 2.3.1.41 | SMAC_00143 | -
malonyl-[acyl-carrier protein]-methyl-ester:malonyl-[acyl-carrier protein] C-acyltransferase | CO(2) + holo-[acyl-carrier protein] + 3-Ketoglutaryl-[acp] methyl ester <=> carboxyacetyl-[acyl-carrier protein] + Malonyl-[acp] methyl ester | intracellular | 2.3.1.179, 2.3.1.41 | SMAC_00143 | -